Pathway: Arginine and proline metabolism - Ictalurus punctatus (channel catfish)
KEGG pathway ipu00330
Organism: Ictalurus punctatus (channel catfish) (Eukaryotes > Animals > Fishes > Siluriformes)
Genes are placed on KEGG's reference pathway by orthology. The organism may not use every step.
Class: Metabolism > Amino acid metabolism

Proline metabolism (module M00972, complete in this genome):
(1) L-Ornithine <=> L-Glutamate 5-semialdehyde. L-Ornithine + 2-Oxoglutarate <=> L-Glutamate 5-semialdehyde + L-Glutamate (R00667, EC 2.6.1.13). Catalysed by ornithine--oxo-acid transaminase: oat (108273605).
(2) L-Glutamate 5-semialdehyde <=> (S)-1-Pyrroline-5-carboxylate. L-Glutamate 5-semialdehyde <=> (S)-1-Pyrroline-5-carboxylate + H2O (R03314). Non-enzymatic.
(3) (S)-1-Pyrroline-5-carboxylate <=> L-Proline. L-Proline + NAD+ <=> (S)-1-Pyrroline-5-carboxylate + NADH + H+ (R01248, EC 1.5.1.2). Catalysed by pyrroline-5-carboxylate reductase: pycr1b (108271142), pycr3 (108273972). Alternatively: L-Proline + NADP+ <=> (S)-1-Pyrroline-5-carboxylate + NADPH + H+ (R01251, EC 1.5.1.2). Catalysed by pyrroline-5-carboxylate reductase: pycr1b, pycr3.
(4) L-Proline => (S)-1-Pyrroline-5-carboxylate. L-Proline + Quinone <=> (S)-1-Pyrroline-5-carboxylate + Hydroquinone (R01253, EC 1.5.5.2). Catalysed by proline dehydrogenase: prodhb (108255888).

Creatine pathway (module M00047, complete in this genome):
(1) L-Arginine <=> Guanidinoacetate. L-Arginine + Glycine <=> L-Ornithine + Guanidinoacetate (R00565, EC 2.1.4.1). Catalysed by glycine amidinotransferase: 124627116, 124627117.
(2) Guanidinoacetate => Creatine. S-Adenosyl-L-methionine + Guanidinoacetate <=> S-Adenosyl-L-homocysteine + Creatine (R01883, EC 2.1.1.2). Catalysed by guanidinoacetate N-methyltransferase: gamt (100528342).
(3) Creatine => Phosphocreatine. ATP + Creatine <=> ADP + Phosphocreatine (R01881, EC 2.7.3.2). Catalysed by creatine kinase: ckba (100528181), ckmt2b (100528695), ckbb (108257851), 108261805, 108262904, 108263301, 108263462, ckmt1 (108268389), 108269944; creatine kinase M-type: ckma (100304493), ckmb (100329226), zgc:172076 (108271265).
(4) Phosphocreatine => Creatinine. Phosphocreatine <=> Creatinine + Orthophosphate (R07420). Non-enzymatic.

Proline biosynthesis, glutamate => proline (module M00015, complete in this genome):
(1) L-Glutamate => L-Glutamyl 5-phosphate. ATP + L-Glutamate <=> ADP + L-Glutamyl 5-phosphate (R00239, EC 2.7.2.11). Catalysed by delta-1-pyrroline-5-carboxylate synthetase: aldh18a1 (108274232).
(2) L-Glutamyl 5-phosphate => L-Glutamate 5-semialdehyde. L-Glutamate 5-semialdehyde + Orthophosphate + NADP+ <=> L-Glutamyl 5-phosphate + NADPH + H+ (R03313, EC 1.2.1.41). Catalysed by delta-1-pyrroline-5-carboxylate synthetase: aldh18a1.
(3) L-Glutamate 5-semialdehyde <=> (S)-1-Pyrroline-5-carboxylate. L-Glutamate 5-semialdehyde <=> (S)-1-Pyrroline-5-carboxylate + H2O (R03314). Non-enzymatic.
(4) (S)-1-Pyrroline-5-carboxylate <=> L-Proline. Reaction R01251 (pycr1b, pycr3), as in step 3 of module M00972.

Polyamine biosynthesis, arginine => ornithine => putrescine (module M00134, complete in this genome):
(1) L-Arginine => L-Ornithine. L-Arginine + H2O <=> L-Ornithine + Urea (R00551, EC 3.5.3.1). Catalysed by arginase: arg2 (108263620), arg1 (108273904).
(2) L-Ornithine => Putrescine. L-Ornithine <=> Putrescine + CO2 (R00670, EC 4.1.1.17). Catalysed by ornithine decarboxylase: 108269971, 108269975.

GABA biosynthesis, eukaryotes, putrescine => GABA (module M00135, complete in this genome):
(1) Putrescine => N-Acetylputrescine. Reaction R01156. No gene is listed for this step.
(2) N-Acetylputrescine => N4-Acetylaminobutanal. N-Acetylputrescine + H2O + Oxygen <=> N4-Acetylaminobutanal + Ammonia + Hydrogen peroxide (R04025, EC 1.4.3.4). Catalysed by monoamine oxidase: maoa (108266753), si:ch211-127i16.2 (108276518).
(3) N4-Acetylaminobutanal => 4-Acetamidobutanoate. N4-Acetylaminobutanal + NAD+ + H2O <=> 4-Acetamidobutanoate + NADH + H+ (R05050, EC 1.2.1.3). Catalysed by aldehyde dehydrogenase (NAD+): 100304853, aldh3a1 (108277490), aldh3a2a (108277491), aldh3a2b (108279089), aldh16a1 (108280249); aldehyde dehydrogenase family 9 member A1: aldh9a1a.1 (100304680), aldh9a1b (108267615); aldehyde dehydrogenase family 7 member A1: aldh7a1 (108277325).
(4) 4-Acetamidobutanoate => 4-Aminobutanoate. Reaction R01987. No gene is listed for this step.

Polyamine biosynthesis, arginine => agmatine => putrescine => spermidine (module M00133, partly present):
(1) L-Arginine => Agmatine. Reaction R00566. No gene is listed for this step.
(2) Agmatine => Putrescine. Reaction R01157. No gene is listed for this step.
(3) New starting compound: S-Adenosyl-L-methionine => S-Adenosylmethioninamine. S-Adenosyl-L-methionine + H+ <=> S-Adenosylmethioninamine + CO2 (R00178, EC 4.1.1.50). Catalysed by S-adenosylmethionine decarboxylase: amd1 (108254920).
(4) S-Adenosylmethioninamine + Putrescine => Spermidine. S-Adenosylmethioninamine + Putrescine <=> 5'-Methylthioadenosine + Spermidine (R01920, EC 2.5.1.16). Catalysed by spermidine synthase: srm (108276454).

Further reactions:
* L-Glutamate 5-semialdehyde => L-Glutamate. L-Glutamate 5-semialdehyde + NADP+ + H2O <=> L-Glutamate + NADPH + H+ (R13148, EC 1.2.1.88). Catalysed by 1-pyrroline-5-carboxylate dehydrogenase: aldh4a1 (108254734).
* L-Arginine => N(omega)-Hydroxyarginine. L-Arginine + Oxygen + NADPH + H+ <=> N(omega)-Hydroxyarginine + NADP+ + H2O (R00558, EC 1.14.13.39). Catalysed by nitric-oxide synthase, brain: nos1 (108255344); nitric-oxide synthase, inducible: 108277518, nos2b (108278375).
* N(omega)-Hydroxyarginine => Nitric oxide. NADPH + 2 N(omega)-Hydroxyarginine + 2 Oxygen + H+ <=> NADP+ + 2 Nitric oxide + 2 L-Citrulline + 2 H2O (R00111, EC 1.14.13.39). Catalysed by nitric-oxide synthase, brain: nos1; nitric-oxide synthase, inducible: 108277518, nos2b.
* 4-Guanidinobutanoate <=> 4-Aminobutanoate. 4-Guanidinobutanoate + H2O <=> 4-Aminobutanoate + Urea (R01990, EC 3.5.3.7). Catalysed by taurocyamine/4-guanidinobutanoate/3-guanidinopropanoate hydrolase: agmat (108275847).
* 4-Aminobutanoate => 4-Guanidinobutanoate. L-Arginine + 4-Aminobutanoate <=> L-Ornithine + 4-Guanidinobutanoate (R01989, EC 2.1.4.1). Catalysed by glycine amidinotransferase: 124627116, 124627117.
* 4-Aminobutanoate => Homocarnosine. Homocarnosine + H2O <=> 4-Aminobutanoate + L-Histidine (R01992, EC 3.4.13.18). Catalysed by cytosolic nonspecific dipeptidase: cndp2 (108257136).
* Putrescine => 4-Aminobutyraldehyde. Putrescine + Oxygen + H2O <=> 4-Aminobutyraldehyde + Ammonia + Hydrogen peroxide (R01151, EC 1.4.3.22). Catalysed by diamine oxidase: aoc1 (108276865).
* 4-Aminobutyraldehyde => 4-Aminobutanoate. 4-Aminobutyraldehyde + NADP+ + H2O <=> 4-Aminobutanoate + NADPH + H+ (R01986, EC 1.2.1.3). Catalysed by aldehyde dehydrogenase (NAD+): 100304853, aldh3a1, aldh3a2a, aldh3a2b, aldh16a1; aldehyde dehydrogenase family 9 member A1: aldh9a1a.1, aldh9a1b; aldehyde dehydrogenase family 7 member A1: aldh7a1.
* 4-Aminobutyraldehyde => 4-Aminobutanoate. 4-Aminobutyraldehyde + NAD+ + H2O <=> 4-Aminobutanoate + NADH + H+ (R02549, EC 1.2.1.3). Catalysed by aldehyde dehydrogenase (NAD+): 100304853, aldh3a1, aldh3a2a, aldh3a2b, aldh16a1; aldehyde dehydrogenase family 9 member A1: aldh9a1a.1, aldh9a1b; aldehyde dehydrogenase family 7 member A1: aldh7a1.
* Putrescine => N-Acetylputrescine. Acetyl-CoA + Putrescine <=> CoA + N-Acetylputrescine (R01154, EC 2.3.1.57). Catalysed by diamine N-acetyltransferase: sat1a.2 (100528188), 108260197, sat2b (108260198), sat2a.1 (108268333).
* S-Adenosylmethioninamine + Spermidine => Spermine. S-Adenosylmethioninamine + Spermidine <=> 5'-Methylthioadenosine + Spermine (R02869, EC 2.5.1.22). Catalysed by spermine synthase: sms (108279239).
* Spermine => Spermidine. Spermine + Oxygen + H2O <=> Spermidine + 3-Aminopropanal + Hydrogen peroxide (R09076, EC 1.5.3.16). Catalysed by spermine oxidase: smox (108260499), paox1 (108265130), 108266459, 108266460.
* L-Glutamate 5-semialdehyde => L-Glutamate. L-Glutamate 5-semialdehyde + NAD+ + H2O <=> L-Glutamate + NADH + H+ (R00245, EC 1.2.1.88). Catalysed by 1-pyrroline-5-carboxylate dehydrogenase: aldh4a1.
* (S)-1-Pyrroline-5-carboxylate => L-Glutamate. (S)-1-Pyrroline-5-carboxylate + NAD+ + 2 H2O <=> L-Glutamate + NADH + H+ (R00707, EC 1.2.1.88). Catalysed by 1-pyrroline-5-carboxylate dehydrogenase: aldh4a1.
* L-Proline => Hydroxyproline. L-Proline + 2-Oxoglutarate + Oxygen <=> Hydroxyproline + Succinate + CO2 (R01252, EC 1.14.11.2). Catalysed by prolyl 4-hydroxylase: p4ha1b (108270445), p4ha1a (108273903), 108278549, p4ha2 (108278977).
* Hydroxyproline => L-1-Pyrroline-3-hydroxy-5-carboxylate. Hydroxyproline + Quinone <=> L-1-Pyrroline-3-hydroxy-5-carboxylate + Hydroquinone (R03295, EC 1.5.5.3). Catalysed by hydroxyproline dehydrogenase: prodh2 (108273642).
* L-1-Pyrroline-3-hydroxy-5-carboxylate => Hydroxyproline. Hydroxyproline + NAD+ <=> L-1-Pyrroline-3-hydroxy-5-carboxylate + NADH + H+ (R03291, EC 1.5.1.2). Catalysed by pyrroline-5-carboxylate reductase: pycr1b, pycr3.
* L-1-Pyrroline-3-hydroxy-5-carboxylate => Hydroxyproline. Hydroxyproline + NADP+ <=> L-1-Pyrroline-3-hydroxy-5-carboxylate + NADPH + H+ (R03293, EC 1.5.1.2). Catalysed by pyrroline-5-carboxylate reductase: pycr1b, pycr3.
* L-4-Hydroxyglutamate semialdehyde => L-erythro-4-Hydroxyglutamate. L-erythro-4-Hydroxyglutamate + NADH + H+ <=> L-4-Hydroxyglutamate semialdehyde + NAD+ + H2O (R05051, EC 1.2.1.88). Catalysed by 1-pyrroline-5-carboxylate dehydrogenase: aldh4a1.
* L-erythro-4-Hydroxyglutamate => (4R)-4-Hydroxy-2-oxoglutarate. L-erythro-4-Hydroxyglutamate + 2-Oxoglutarate <=> (4R)-4-Hydroxy-2-oxoglutarate + L-Glutamate (R05052, EC 2.6.1.1). Catalysed by aspartate aminotransferase, cytoplasmic: got1 (100304844), got1l1 (108265709); aspartate aminotransferase, mitochondrial: got2a (100528312).
* (4R)-4-Hydroxy-2-oxoglutarate => Glyoxylate + Pyruvate. (4R)-4-Hydroxy-2-oxoglutarate <=> Pyruvate + Glyoxylate (R00471, EC 4.1.3.16). Catalysed by 4-hydroxy-2-oxoglutarate aldolase: hoga1 (108259603).
* L-1-Pyrroline-3-hydroxy-5-carboxylate => L-erythro-4-Hydroxyglutamate. L-1-Pyrroline-3-hydroxy-5-carboxylate + NAD+ + 2 H2O <=> L-erythro-4-Hydroxyglutamate + NADH + H+ (R04444, EC 1.2.1.88). Catalysed by 1-pyrroline-5-carboxylate dehydrogenase: aldh4a1.
* L-1-Pyrroline-3-hydroxy-5-carboxylate => L-erythro-4-Hydroxyglutamate. L-1-Pyrroline-3-hydroxy-5-carboxylate + NADP+ + 2 H2O <=> L-erythro-4-Hydroxyglutamate + NADPH + H+ (R04445, EC 1.2.1.88). Catalysed by 1-pyrroline-5-carboxylate dehydrogenase: aldh4a1.
* D-Proline => 1-Pyrroline-2-carboxylate. D-Proline + Oxygen <=> 1-Pyrroline-2-carboxylate + Hydrogen peroxide (R02894, EC 1.4.3.3). Catalysed by D-amino-acid oxidase: 108256012.
* Peptide => L-Proline. Peptide + H2O <=> L-Proline + Peptide (R00135, EC 3.4.11.5). Catalysed by cytosol aminopeptidase: lap3 (108260796).
* trans-3-Hydroxy-L-proline => 1-Pyrroline-2-carboxylate. trans-3-Hydroxy-L-proline <=> 1-Pyrroline-2-carboxylate + H2O (R04374, EC 4.2.1.77). Catalysed by trans-L-3-hydroxyproline dehydratase: 108257951.

Modules complete in this genome:
* Polyamine biosynthesis, arginine => ornithine => putrescine (M00134)
* GABA biosynthesis, eukaryotes, putrescine => GABA (M00135)
* Creatine pathway (M00047)
* Proline biosynthesis, glutamate => proline (M00015)
* Proline degradation, proline => glutamate (M00970)
* Proline metabolism (M00972)
